Pathway: Mismatch repair - Martelella sp. AD-3
KEGG pathway maad03430
Organism: Martelella sp. AD-3 (Prokaryotes > Bacteria > Alphaproteobacteria > Martelella)
Projected from a reference pathway through KEGG orthologs, so not all of it need apply to this organism.
Class: Genetic Information Processing > Replication and repair

DNA mismatch repair (MMR) is a highly conserved biological pathway that plays a key role in maintaining genomic stability. MMR corrects DNA mismatches generated during DNA replication, thereby preventing mutations from becoming permanent in dividing cells. MMR also suppresses homologous recombination and was recently shown to play a role in DNA damage signaling. Defects in MMR are associated with genome-wide instability, predisposition to certain types of cancer including HNPCC, resistance to certain chemotherapeutic agents, and abnormalities in meiosis and sterility in mammalian systems. The Escherichia coli MMR pathway has been extensively studied and is well characterized. In E. coli, the mismatch-activated MutS-MutL-ATP complex licenses MutH to incise the nearest unmethylated GATC sequence. UvrD and an exonuclease generate a gap. This gap is filled by pol III and DNA ligase. The GATC sites are then methylated by Dam. Several human MMR proteins have been identified based on their homology to E. coli MMR proteins. These include human homologs of MutS and MutL. Although E. coli MutS and MutL proteins are homodimers, human MutS and MutL homologs are heterodimers. The role of hemimethylated dGATC sites as a signal for strand discrimination is not conserved from E. coli to human. Human MMR is presumed to be nick-directed in vivo, and is thought to discriminate daughter and template strands using a strand-specific nick.

## Genes
  AZF01_12690: DNA mismatch repair protein MutS [K03555]
  AZF01_15120: DNA mismatch repair protein MutL [K03572]
  AZF01_10675: ATP-dependent DNA helicase [K03657; EC 5.6.2.4]
  AZF01_13720: ATP-dependent DNA helicase [K03657; EC 5.6.2.4]
  AZF01_13975: exodeoxyribonuclease VII large subunit [K03601; EC 3.1.11.6]
  AZF01_04985: exodeoxyribonuclease VII small subunit [K03602; EC 3.1.11.6]
  AZF01_11565: single-stranded-DNA-specific exonuclease RecJ [K07462; EC 3.1.-.-]
  AZF01_07005: single-stranded DNA-binding protein [K03111]
  AZF01_09780: single-stranded DNA-binding protein [K03111]
  AZF01_06615: DNA polymerase III subunit alpha [K02337; EC 2.7.7.7]
  AZF01_06990: hypothetical protein [K02338; EC 2.7.7.7]
  AZF01_00505: DNA polymerase III subunit beta [K02338; EC 2.7.7.7]
  AZF01_14960: DNA polymerase III subunit gamma/tau [K02343; EC 2.7.7.7]
  AZF01_20055: DNA polymerase III subunit delta [K02340; EC 2.7.7.7]
  AZF01_08895: DNA polymerase III subunit delta' [K02341; EC 2.7.7.7]
  AZF01_18635: DNA polymerase III subunit epsilon [K02342; EC 2.7.7.7]
  AZF01_19990: DNA polymerase III subunit epsilon [K02342; EC 2.7.7.7]
  AZF01_10325: DNA polymerase III subunit chi [K02339; EC 2.7.7.7]
  AZF01_05835: DNA ligase (NAD(+)) LigA [K01972; EC 6.5.1.2]
  AZF01_07800: DNA methyltransferase [K06223; EC 2.1.1.72]
  AZF01_07415: hypothetical protein [K06223; EC 2.1.1.72]
